Organism: Streptococcus salivarius K12. Proteins placed by automatic annotation (unreviewed entries).

Sub-pathway: FAD from FMN
Step 1 of 1: FAD synthase (EC 2.7.7.2); riboflavin kinase (EC 2.7.1.26). Genes: RSSL_01055 (J7SIN9)
  FMN + ATP + H(+) = FAD + diphosphate [RHEA:17237]
  riboflavin + ATP = FMN + ADP + H(+) [RHEA:14357]

Pathway: FAD biosynthesis (cofactor biosynthesis) in Streptococcus salivarius K12.
